AGORA2 Ruminococcus bromii ATCC 27255: Lysine metabolism
Organism: Ruminococcus bromii ATCC 27255
4 reactions and 4 genes.

1. L,L-diaminopimelate aminotransferase (26DAPLLAT), EC 2.6.1.83
   LL-2,6-Diaminoheptanedioate + 2-Oxoglutarate <-> L-glutamate + H2O + H+ + 2,3,4,5-Tetrahydrodipicolinate  (cytosol)
   Genes: RBATCC27255_RS04475

2. diaminopimelate decarboxylase (DAPDC), EC 4.1.1.20
   meso-2,6-Diaminoheptanedioate + H+ -> CO2 + L-lysine  (cytosol)
   Genes: RBATCC27255_RS08720 or RBATCC27255_RS05025

3. lysine decarboxylase (LYSDC), EC 4.1.1.18
   H+ + L-lysine -> 1,5-Diaminopentane + CO2  (cytosol)
   Genes: RBATCC27255_RS01925

4. L-2-Amino-6-oxopimelate conversion to 2,3,4,5-Tetrahydrodipicolinate (spontaneous) (L2A6ODs)
   L-2-Amino-6-oxopimelate -> H2O + H+ + 2,3,4,5-Tetrahydrodipicolinate  (cytosol)